Pathway: Sulfoquinovose metabolism - Pelagibacterium halotolerans
KEGG pathway phl00566
Organism: Pelagibacterium halotolerans (Prokaryotes > Bacteria > Alphaproteobacteria > Pelagibacterium)
Genes are placed on KEGG's reference pathway by orthology. The organism may not use every step.

Reactions
  UDP-glucose => UDP-6-sulfoquinovose. UDP-glucose + Sulfite <=> UDP-6-sulfoquinovose + H2O (R05775, EC 3.13.1.1). Catalysed by UDP-sulfoquinovose synthase: KKY_937.
  (2R)-3-Sulfolactate <=> 3-Sulfopyruvate. (2R)-3-Sulfolactate + NAD+ <=> 3-Sulfopyruvate + NADH + H+ (R07136, EC 1.1.1.37). Catalysed by malate dehydrogenase: KKY_3192.
